Organism: Plesiocystis pacifica SIR-1. Proteins placed by automatic annotation (unreviewed entries).

Sub-pathway: L-homoserine from L-aspartate
Step 1 of 3: aspartate kinase (EC 2.7.2.4). Genes: PPSIR1_21799 (A6FXK7), PPSIR1_22354 (A6FXW8), PPSIR1_27898 (A6GJU4)
  L-aspartate + ATP = 4-phospho-L-aspartate + ADP [RHEA:23776]
Step 3 of 3: homoserine dehydrogenase (EC 1.1.1.3). Genes: PPSIR1_39250 (A6FXY0)
  L-homoserine + NADP(+) = L-aspartate 4-semialdehyde + NADPH + H(+) [RHEA:15761]

Sub-pathway: L-methionine from L-homocysteine (MetH route)
Step 1 of 1: methionine synthase (EC 2.1.1.13). Genes: PPSIR1_04833 (A6FWT9)
  (6S)-5-methyl-5,6,7,8-tetrahydrofolate + L-homocysteine = (6S)-5,6,7,8-tetrahydrofolate + L-methionine [RHEA:11172]

Pathway: L-methionine biosynthesis via de novo pathway (amino-acid biosynthesis) in Plesiocystis pacifica SIR-1.
